Biotin metabolism - Macrococcoides caseolyticum
KEGG pathway mcl00780
Organism: Macrococcoides caseolyticum (Prokaryotes > Bacteria > Bacilli > Macrococcoides)
Projected from a reference pathway through KEGG orthologs, so not all of it need apply to this organism.
Class: Metabolism > Metabolism of cofactors and vitamins

## Pimeloyl-ACP biosynthesis, BioC-BioH pathway, malonyl-ACP => pimeloyl-ACP (module M00572, partly present)
Step 1: Malonyl-[acyl-carrier protein] => Malonyl-[acp] methyl ester. Reaction R09543. No gene is listed for this step.
Step 2: Malonyl-[acp] methyl ester => 3-Ketoglutaryl-[acp] methyl ester. Malonyl-[acp] methyl ester + Malonyl-[acyl-carrier protein] <=> 3-Ketoglutaryl-[acp] methyl ester + CO2 + Acyl-carrier protein (R10115, EC 2.3.1.179). Catalysed by 3-oxoacyl-[acyl-carrier-protein] synthase II: MCCL_0604.
Step 3: 3-Ketoglutaryl-[acp] methyl ester => 3-Hydroxyglutaryl-[acp] methyl ester. 3-Ketoglutaryl-[acp] methyl ester + NADPH + H+ <=> 3-Hydroxyglutaryl-[acp] methyl ester + NADP+ (R10116, EC 1.1.1.100). Catalysed by 3-oxoacyl-[acyl-carrier protein] reductase: MCCL_0412, fabG (MCCL_0816), MCCL_0871.
Step 4: 3-Hydroxyglutaryl-[acp] methyl ester => Enoylglutaryl-[acp] methyl ester. 3-Hydroxyglutaryl-[acp] methyl ester <=> Enoylglutaryl-[acp] methyl ester + H2O (R10117, EC 4.2.1.59). Catalysed by 3-hydroxyacyl-[acyl-carrier-protein] dehydratase: fabA (MCCL_1754).
Step 5: Enoylglutaryl-[acp] methyl ester => Glutaryl-[acp] methyl ester. Enoylglutaryl-[acp] methyl ester + NADPH + H+ <=> Glutaryl-[acp] methyl ester + NADP+ (R10118, EC 1.3.1.10). Catalysed by enoyl-[acyl-carrier protein] reductase I: MCCL_0625.
Step 6: Glutaryl-[acp] methyl ester => 3-Ketopimeloyl-[acp] methyl ester. Glutaryl-[acp] methyl ester + Malonyl-[acyl-carrier protein] <=> 3-Ketopimeloyl-[acp] methyl ester + CO2 + Acyl-carrier protein (R10119, EC 2.3.1.179). Catalysed by 3-oxoacyl-[acyl-carrier-protein] synthase II: MCCL_0604.
Step 7: 3-Ketopimeloyl-[acp] methyl ester => 3-Hydroxypimeloyl-[acp] methyl ester. 3-Ketopimeloyl-[acp] methyl ester + NADPH + H+ <=> 3-Hydroxypimeloyl-[acp] methyl ester + NADP+ (R10120, EC 1.1.1.100). Catalysed by 3-oxoacyl-[acyl-carrier protein] reductase: MCCL_0412, fabG, MCCL_0871.
Step 8: 3-Hydroxypimeloyl-[acp] methyl ester => Enoylpimeloyl-[acp] methyl ester. 3-Hydroxypimeloyl-[acp] methyl ester <=> Enoylpimeloyl-[acp] methyl ester + H2O (R10121, EC 4.2.1.59). Catalysed by 3-hydroxyacyl-[acyl-carrier-protein] dehydratase: fabA.
Step 9: Enoylpimeloyl-[acp] methyl ester => Pimeloyl-[acyl-carrier protein] methyl ester. Enoylpimeloyl-[acp] methyl ester + NADPH + H+ <=> Pimeloyl-[acyl-carrier protein] methyl ester + NADP+ (R10122, EC 1.3.1.10). Catalysed by enoyl-[acyl-carrier protein] reductase I: MCCL_0625.
Step 10: Pimeloyl-[acyl-carrier protein] methyl ester => Pimeloyl-[acyl-carrier protein]. Reaction R09725. No gene is listed for this step.

## Further reactions
- Dethiobiotin => Biotin. Dethiobiotin + Sulfur donor + 2 S-Adenosyl-L-methionine + 2 e- + 2 H+ <=> Biotin + 2 L-Methionine + 2 5'-Deoxyadenosine (R01078, EC 2.8.1.6). Catalysed by biotin synthase: MCCL_0376.
- Biotin => Biotinyl-5'-AMP. ATP + Biotin <=> Diphosphate + Biotinyl-5'-AMP (R01074, EC 6.3.4.15). Catalysed by BirA family transcriptional regulator, biotin operon repressor / biotin---[acetyl-CoA-carboxylase] ligase: MCCL_1104.
- Biotinyl-5'-AMP => Holo-[carboxylase]. Biotinyl-5'-AMP + Apo-[carboxylase] <=> AMP + Holo-[carboxylase] (R05145, EC 6.3.4.15). Catalysed by BirA family transcriptional regulator, biotin operon repressor / biotin---[acetyl-CoA-carboxylase] ligase: MCCL_1104.
